Organism: Triticum aestivum
Source: MapMan bin assignment (PLAZA 5.0)

Genes assigned to this bin (119):
- LOC100038334 (expansin-A4)
- LOC123046219 (expansin-A10)
- LOC123048480 (expansin-A1)
- LOC123051032 (putative expansin-A30)
- LOC123054092 (expansin-A10)
- LOC123057607 (expansin-A24-like)
- LOC123057608 (expansin-A24-like)
- LOC123058185 (expansin-A24)
- LOC123058186 (expansin-A24-like)
- LOC123058208 (expansin-A9)
- LOC123058210 (expansin-A8)
- LOC123058278 (expansin-A11)
- LOC123058652 (expansin-A8)
- LOC123058653 (expansin-A8)
- LOC123060101 (expansin-A4)
- LOC123062446 (expansin-A2)
- LOC123064423 (expansin-A24-like)
- LOC123064425 (expansin-A24-like)
- LOC123064426 (expansin-A24)
- LOC123064544 (expansin-A24-like)
- LOC123064545 (expansin-A24-like)
- LOC123064549 (expansin-A24-like)
- LOC123064550 (expansin-A24-like)
- LOC123064551 (expansin-A24-like)
- LOC123064553 (expansin-A24-like)
- LOC123064554 (expansin-A24-like)
- LOC123064556 (expansin-A24-like)
- LOC123064560 (expansin-A24)
- LOC123065240 (expansin-A24)
- LOC123065287 (expansin-A9)
- LOC123065764 (expansin-A8)
- LOC123065765 (expansin-A8)
- LOC123071232 (expansin-A2)
- LOC123073730 (expansin-A24)
- LOC123074375 (expansin-A24)
- LOC123074412 (expansin-A8)
- LOC123074414 (expansin-A9)
- LOC123074459 (expansin-A11)
- LOC123074841 (expansin-A8)
- LOC123074842 (expansin-A8)
- LOC123074843 (expansin-A8-like)
- LOC123074844 (expansin-A8)
- LOC123078204 (expansin-A31-like)
- LOC123079589 (expansin-A2)
- LOC123079590 (expansin-A2)
- LOC123081637 (expansin-A19-like)
- LOC123081646 (expansin-A28)
- LOC123081647 (expansin-A12)
- LOC123081736 (expansin-A24-like)
- LOC123081737 (expansin-A24)
- LOC123082704 (expansin-A31)
- LOC123083520 (expansin-A17)
- LOC123091646 (putative expansin-A30)
- LOC123095060 (expansin-A24-like)
- LOC123095061 (expansin-A24-like)
- LOC123095064 (expansin-A24-like)
- LOC123095168 (expansin-A12)
- LOC123095169 (expansin-A15-like)
- LOC123095170 (expansin-A28)
- LOC123095172 (expansin-A31)
- LOC123095181 (expansin-A19-like)
- LOC123095182 (expansin-A31-like)
- LOC123095183 (expansin-A19-like)
- LOC123097043 (expansin-A15-like)
- LOC123098246 (expansin-A24)
- LOC123100068 (expansin-A24-like)
- LOC123100145 (expansin-A24-like)
- LOC123100146 (expansin-A24-like)
- LOC123100232 (expansin-A12)
- LOC123100233 (expansin-A28)
- LOC123100234 (expansin-A31)
- LOC123100239 (expansin-A19-like)
- LOC123100241 (expansin-A31-like)
- LOC123100242 (expansin-A19)
- LOC123105679 (expansin-A7)
- LOC123108059 (expansin-A13-like)
- LOC123114010 (expansin-A7)
- LOC123117228 (expansin-A13)
- LOC123117690 (expansin-A31)
- LOC123117691 (expansin-A31-like)
- LOC123117692 (expansin-A31)
- LOC123117748 (expansin-A33)
- LOC123125779 (expansin-A13)
- LOC123126138 (expansin-A31)
- LOC123126139 (expansin-A31)
- LOC123126175 (expansin-A33)
- LOC123126928 (putative expansin-A30)
- LOC123128384 (expansin-A5)
- LOC123128604 (putative expansin-A30)
- LOC123138242 (expansin-A5)
- LOC123145500 (expansin-A5)
- LOC123148435 (expansin-A16)
- LOC123154872 (expansin-A17)
- LOC123156281 (expansin-A16)
- LOC123156857 (expansin-A22-like)
- LOC123160922 (expansin-A32)
- LOC123164919 (expansin-A16)
- LOC123167184 (expansin-A15-like)
- LOC123167885 (expansin-A32-like)
- LOC123169906 (expansin-A17)
- LOC123170488 (expansin-A14)
- LOC123171373 (expansin-A24-like)
- LOC123181526 (putative expansin-A30)
- LOC123181829 (expansin-A31)
- LOC123181838 (expansin-A31)
- LOC123184500 (expansin-A1)
- LOC543127 (expansin-A4)
- LOC543136 (expansin-A22)
- LOC543137 (expansin-A2)
- LOC543138 (expansin-A8)
- LOC543139 (expansin-A8)
- LOC543140 (expansin-A31)
- LOC543141 (expansin-A10)
- LOC543142 (expansin-A11)
- LOC543359 (expansin-A7)
- LOC606353 (expansin-A1)
- TraesCS3B03G0113800
- TraesCS3B03G0885300
- TraesCS4A03G0857600

MapMan bin: Cell wall organisation > cell wall proteins > expansin activities > alpha-class expansin
Identifier: 21.4.2.1
Parent bin: Cell wall organisation > cell wall proteins > expansin activities
